Fe-Mo cofactor biosynthesis in Paraburkholderia tuberum

Class: Cofactor biosynthesis. Proteins placed by automatic annotation (unreviewed entries).

Other members. Genes: SAMN05445850_7011 (A0A1H1KC58), SAMN05445850_7041 (A0A1H1KCF1), SAMN05445850_7010 (A0A1H1KDP3)
